Target: OPTN
Organism: Homo sapiens
Evidence: text mining, prediction, high-throughput screens or automatic expansion of pathway diagrams; not curated as such by hand
Identifier: Q96CV9
Protein name: Optineurin

Text-mined or predicted regulation:
1. Transcription factors without a cited paper, each regulates transcription of OPTN: BATF, BCL11A, BCL3, BCLAF1, CCNT2, CEBPB, CHD2, E2F6, EBF1, EGR1, EP300, GATA1, GATA2, HDAC2, IRF4, JUN, JUND, MAX, MEF2A, MEF2C, MYC, PAX5, PBX3, POU2F2, RAD21, REST, SMC3, SP1, SRF, TAF1, TAL1, TBP, TCF12, TFAP2A, TFAP2C, USF1, YY1, ZEB1 [ENCODE-distal]; CEBPA, E2F4, FOXA1, HNF4A, STAT1 [PAZAR, DoRothEA confidence D]; CTCF [ENCODE-distal, ENCODE-proximal, PAZAR, DoRothEA confidence D]; SPI1 [ENCODE-distal, PAZAR, DoRothEA confidence D]
2. Phosphorylation at Ser173 by TBK1 [REACH; PMID 29755463]; HIPK4 [PhosphoNetworks]
3. Phosphorylation at Ser177 by IKBKB [REACH, Sparser; PMID 21862579]